Organism: Rhizobium oryziradicis. Proteins placed by automatic annotation (unreviewed entries).

Sub-pathway: lipid IV(A) from (3R)-3-hydroxytetradecanoyl-[acyl-carrier-protein] and UDP-N-acetyl-alpha-D-glucosamine
Step 1 of 6: acyl-[acyl-carrier-protein]--UDP-N-acetylglucosamine O-acyltransferase (EC 2.3.1.129). Genes: lpxA (BJF95_22650, A0A1Q8ZPF6)
  a (3R)-hydroxyacyl-[ACP] + UDP-N-acetyl-alpha-D-glucosamine = a UDP-3-O-[(3R)-3-hydroxyacyl]-N-acetyl-alpha-D-glucosamine + holo-[ACP] [RHEA:67812]
Step 2 of 6: UDP-3-O-acyl-N-acetylglucosamine deacetylase (EC 3.5.1.108). Genes: lpxC (BJF95_08305, A0A1Q8ZS01)
  a UDP-3-O-[(3R)-3-hydroxyacyl]-N-acetyl-alpha-D-glucosamine + H2O = a UDP-3-O-[(3R)-3-hydroxyacyl]-alpha-D-glucosamine + acetate [RHEA:67816]
Step 6 of 6: tetraacyldisaccharide 4'-kinase (EC 2.7.1.130). Genes: lpxK (BJF95_11225, A0A1Q8ZUC7)
  a lipid A disaccharide + ATP = a lipid IVA + ADP + H(+) [RHEA:67840]

Pathway: lipid IV(A) biosynthesis (glycolipid biosynthesis) in Rhizobium oryziradicis.
